Organism: Rattus norvegicus

Transport
L-Glutamine: Extracellular Space => Cytoplasm; transporter in Cell Membrane

Function
Sodium-dependent, high-affinity amino acid transporter that mediates the uptake of L-glutamate and also L-aspartate and D-aspartate (PubMed:1279699, PubMed:8387171). Functions as a symporter that transports one amino acid molecule together with two or three Na(+) ions and one proton, in parallel with the counter-transport of one K(+) ion (By similarity). Plays a redundant role in the rapid removal of released glutamate from the synaptic cleft, which is essential for terminating the postsynaptic action of glutamate (By similarity).

Enzyme or complex: Neutral amino acid transporter B(0) (Excitatory amino acid transporter 1, Slc1a3, UniProt Q9JK43)